EMBL GEMs Desulfovibrio salexigens DSM 2638: Glycine and Serine Metabolism
Organism: Desulfovibrio salexigens DSM 2638
9 reactions and 9 genes.
The model file names no subsystems; reactions are grouped by the subsystem or pathway that their identifiers have in BiGG, VMH, KEGG or MetaCyc, so a group may be only a fragment of its pathway.

- ATP + (R)-Glycerate -> D-Glycerate 2-phosphate + ADP + H+ in the cytosol. Glycerate kinase (EC 2.7.1.31), encoded by WP_012765635.1.
- 3-Phospho-D-glycerate + Nicotinamide adenine dinucleotide -> 3-Phosphohydroxypyruvate + H+ + Nicotinamide adenine dinucleotide - reduced in the cytosol. Phosphoglycerate dehydrogenase (EC 1.1.1.95), no gene assigned.
- 3-Phosphohydroxypyruvate + L-Glutamate -> 2-Oxoglutarate + O-Phospho-L-serine in the cytosol. Phosphoserine transaminase (EC 2.6.1.52), encoded by WP_015851009.1.
- H2O + O-Phospho-L-serine -> Phosphate + L-Serine in the cytosol. Phosphoserine phosphatase (L-serine) (EC 3.1.3.3), encoded by WP_012765712.1.
- L-Serine + 5,6,7,8-Tetrahydrofolate <-> Glycine + H2O + 5,10-Methylenetetrahydrofolate in the cytosol. Glycine hydroxymethyltransferase, reversible (EC 2.1.2.1), encoded by WP_015850542.1 or WP_015851185.1.
- Acetyl-CoA + Glycine <-> L-2-Amino-3-oxobutanoate + Coenzyme A in the cytosol. Glycine C-acetyltransferase (EC 2.3.1.37), encoded by WP_015852763.1.
- L-Serine -> Ammonium + Pyruvate in the cytosol. L-serine deaminase (EC 4.3.1.19), encoded by WP_015850668.1 or WP_015852184.1.
- D-Serine -> Ammonium + Pyruvate in the cytosol. D-serine deaminase (EC 4.3.1.18), encoded by WP_015852184.1.
- Nicotinamide adenine dinucleotide + L-Threonine -> L-2-Amino-3-oxobutanoate + H+ + Nicotinamide adenine dinucleotide - reduced in the cytosol. L-threonine dehydrogenase (EC 1.1.1.103), encoded by WP_041722289.1.

Genes: WP_015850542.1, WP_015851185.1, WP_015852763.1, WP_012765635.1, WP_015851009.1, WP_012765712.1, WP_015852184.1, WP_015850668.1, WP_041722289.1